Flavin biosynthesis

Organism: Oryza longistaminata
Source: Plant Reactome R-OLO-1119379; GO: FAD biosynthetic process (GO:0006747)

Inferred computationally, by protein orthology, from the curated rice pathway; names of forms and residue numbers follow that pathway's proteins.

Part of: Cofactor biosyntheses

Steps in order:

Reaction 1: GTP cyclohydrolase II
Equation: 3 H2O + GTP -> 2,5-diamino-6-(ribosylamino)-4-(3H)-pyrimidinone 5'-phosphate + PPi + HCOOH
Compartment: cytosol
Catalysed by: GTP cyclohydrolase II, GTP cyclohydrolase II activity (EC 3.5.4.25)
Where:
  2,5-diamino-6-(ribosylamino)-4-(3H)-pyrimidinone 5'-phosphate = 2,5-diamino-4-hydroxy-6-(5-phosphoribosylamino)pyrimidine
  HCOOH = formate
  GTP cyclohydrolase II = any of KN539065.1_FG003, KN539327.1_FG007
Leads to: step 2

Reaction 2: diaminohydroxyphosphoribosylaminopyrimidine deaminase
Equation: 2,5-diamino-6-(ribosylamino)-4-(3H)-pyrimidinone 5'-phosphate + H2O -> 5-amino-6-(5'-phosphoribosylamino)uracil + NH3
Compartment: cytosol
Catalysed by: 5-amino-6-(5-phosphoribosylamino)uracil reductase, diaminohydroxyphosphoribosylaminopyrimidine deaminase activity (EC 3.5.4.26)
Where:
  5-amino-6-(5'-phosphoribosylamino)uracil = 5-amino-6-(5-phospho-beta-D-ribosylamino)uracil
  5-amino-6-(5-phosphoribosylamino)uracil reductase = any of KN538885.1_FG019, KN539455.1_FG001
Leads to: step 3

Reaction 3: 5-amino-6-(5-phosphoribosylamino)uracil reductase
Equation: 5-amino-6-(5'-phosphoribosylamino)uracil + NADPH + H+ -> 5-amino-6-(5'-phosphoribitylamino)uracil + NADP+
Compartment: cytosol
Catalysed by: 5-amino-6-(5-phosphoribosylamino)uracil reductase, 5-amino-6-(5-phosphoribosylamino)uracil reductase activity (EC 1.1.1.193)
Where:
  5-amino-6-(5'-phosphoribitylamino)uracil = 5-amino-6-(5-phospho-D-ribitylamino)uracil

Reaction 4: riboflavin kinase
Equation: RIB + ATP -> FMN + ADP
Compartment: cytosol
Catalysed by: riboflavin kinase, riboflavin kinase activity (EC 2.7.1.26)
Where:
  RIB = riboflavin(1-)
  riboflavin kinase = any of KN538862.1_FG002, KN539179.1_FG013
Leads to: step 5

Reaction 5: FAD synthetase
Equation: FMN + ATP -> FAD + PPi
Compartment: cytosol
Catalysed by: KN539179.1_FG013, FMN adenylyltransferase activity (EC 2.7.7.2)

Participating genes (6): KN538862.1_FG002, KN538885.1_FG019, KN539065.1_FG003, KN539179.1_FG013, KN539327.1_FG007, KN539455.1_FG001